Peroxisome - Candidatus Reidiella endopervernicosa
KEGG pathway rev04146
Organism: Candidatus Reidiella endopervernicosa (Prokaryotes > Bacteria > other Gammaproteobacteria > Reidiella)
Projected from a reference pathway through KEGG orthologs, so not all of it need apply to this organism.
Class: Cellular Processes > Transport and catabolism

[Genes]
- HUE57_16745: long-chain fatty acid--CoA ligase [K01897; EC 6.2.1.3]
- HUE57_02855: alanine--glyoxylate aminotransferase family protein [K00830; EC 2.6.1.44, 2.6.1.45, 2.6.1.51]
- icd (HUE57_12770): NADP-dependent isocitrate dehydrogenase [K00031; EC 1.1.1.42]
